L-methionine biosynthesis via salvage pathway in Choiromyces venosus 120613-1

Class: Amino-acid biosynthesis. Proteins placed by automatic annotation (unreviewed entries).

Sub-pathway: S-methyl-5-thio-alpha-D-ribose 1-phosphate from S-methyl-5'-thioadenosine (phosphorylase route)
Step 1 of 1: S-methyl-5'-thioadenosine phosphorylase (EC 2.4.2.28). Genes: L873DRAFT_1736783 (A0A3N4JUA4)
  S-methyl-5'-thioadenosine + phosphate = 5-(methylsulfanyl)-alpha-D-ribose 1-phosphate + adenine [RHEA:11852]

Sub-pathway: L-methionine from S-methyl-5-thio-alpha-D-ribose 1-phosphate
Step 1 of 6: S-methyl-5-thioribose-1-phosphate isomerase (EC 5.3.1.23). Genes: MRI1 (L873DRAFT_1710999, A0A3N4J4L2)
  5-(methylsulfanyl)-alpha-D-ribose 1-phosphate = 5-(methylsulfanyl)-D-ribulose 1-phosphate [RHEA:19989]
Step 2 of 6: methylthioribulose 1-phosphate dehydratase (EC 4.2.1.109). Genes: MDE1 (L873DRAFT_1247252, A0A3N4JD15)
  5-(methylsulfanyl)-D-ribulose 1-phosphate = 5-methylsulfanyl-2,3-dioxopentyl phosphate + H2O [RHEA:15549]
Step 5 of 6: acireductone dioxygenase (Fe(2+)-requiring) (EC 1.13.11.54); acireductone dioxygenase (Ni(2+)-requiring) (EC 1.13.11.53). Genes: ADI1 (L873DRAFT_1670138, A0A3N4K4B9)
  1,2-dihydroxy-5-(methylsulfanyl)pent-1-en-3-one + O2 = 4-methylsulfanyl-2-oxobutanoate + formate + 2 H(+) [RHEA:24504]
  1,2-dihydroxy-5-(methylsulfanyl)pent-1-en-3-one + O2 = 3-(methylsulfanyl)propanoate + CO + formate + 2 H(+) [RHEA:14161]
